GDP-L-fucose biosynthesis via de novo pathway in Lacibacter luteus

Class: Nucleotide-sugar biosynthesis. Proteins placed by automatic annotation (unreviewed entries).

Sub-pathway: GDP-L-fucose from GDP-alpha-D-mannose
Step 2 of 2: GDP-L-fucose synthase (EC 1.1.1.271). Genes: fcl (ESA94_14995, A0A4Q1CGY6)
  GDP-beta-L-fucose + NADP(+) = GDP-4-dehydro-alpha-D-rhamnose + NADPH + H(+) [RHEA:18885]
